Organism: Lupinus albus
Source: MapMan bin assignment (PLAZA 5.0)

Polyprenol reductase (1):
Lalb_Chr01g0002121

Cis-prenyltransferase (2):
Lalb_Chr05g0211211, Lalb_Chr16g0376541

Kinase (1):
Lalb_Chr03g0027621

MapMan bin: Protein modification > glycosylation > N-linked glycosylation > dolichol-phosphate biosynthesis
Identifier: 18.1.1.1
Parent bin: Protein modification > glycosylation > N-linked glycosylation
Child terms with annotated genes: Protein modification > glycosylation > N-linked glycosylation > dolichol-phosphate biosynthesis > polyprenol reductase (PPRD) (1); Protein modification > glycosylation > N-linked glycosylation > dolichol-phosphate biosynthesis > cis-prenyltransferase (LEW1) (2); Protein modification > glycosylation > N-linked glycosylation > dolichol-phosphate biosynthesis > dolichol kinase (DOK) (1)
